Phosphatidylethanolamine biosynthesis in Planktothrix agardhii NIVA-CYA 126/8

Class: Phospholipid metabolism. Proteins placed by automatic annotation (unreviewed entries).

Other members. Genes: A19Y_2951 (A0A073CHP2)
